Organism: Drosophila melanogaster

Receptors in cell-cell communication lists:
mys (Integrin beta-PS): listed by FlyPhoneDB2; other; moderate rank; prediction
scb (Integrin alpha-PS3): listed by FlyPhoneDB2; other; moderate rank; prediction

Ligand: Fili